A KEGG organism pathway
Organism: Stutzerimonas decontaminans (Prokaryotes > Bacteria > other Gammaproteobacteria > Stutzerimonas)
The steps and any description are KEGG's general ones. This genome's genes are matched to them by orthology.

[Genes]
- UIB01_14530: DNA mismatch repair protein MutS [K03555]
- mutL (UIB01_02875): DNA mismatch repair protein [K03572]
- uvrD (UIB01_20930): DNA-dependent helicase II [K03657; EC 5.6.2.4]
- sbcB (UIB01_16360): exonuclease I [K01141; EC 3.1.11.1]
- UIB01_05990: exodeoxyribonuclease [K03601; EC 3.1.11.6]
- UIB01_02665: exodeoxyribonuclease VII small subunit [K03602; EC 3.1.11.6]
- UIB01_07240: ssDNA exonuclease RecJ [K07462; EC 3.1.-.-]
- UIB01_18085: single-stranded DNA-binding protein [K03111]
- UIB01_14295: DNA polymerase III subunit alpha [K02337; EC 2.7.7.7]
- UIB01_00010: DNA polymerase III subunit beta [K02338; EC 2.7.7.7]
- UIB01_12925: DNA polymerase III subunit gamma/tau [K02343; EC 2.7.7.7]
- UIB01_02370: DNA polymerase III subunit delta [K02340; EC 2.7.7.7]
- UIB01_07960: DNA polymerase III subunit delta' [K02341; EC 2.7.7.7]
- UIB01_01740: DNA polymerase III subunit epsilon [K02342; EC 2.7.7.7]
- UIB01_10725: DNA polymerase III subunit epsilon [K02342; EC 2.7.7.7]
- UIB01_05740: DNA polymerase III subunit chi [K02339; EC 2.7.7.7]
- UIB01_01580: DNA ligase [K01972; EC 6.5.1.2]
- UIB01_12725: NAD-dependent DNA ligase LigA [K01972; EC 6.5.1.2]

Name of this pathway: Mismatch repair - Stutzerimonas decontaminans
KEGG pathway pstu03430
Class: Genetic Information Processing > Replication and repair
